Alpha-ribazole biosynthesis in Syntrophothermus lipocalidus DSM 12680

Class: Nucleoside biosynthesis. Proteins placed by automatic annotation (unreviewed entries).

Sub-pathway: alpha-ribazole from 5,6-dimethylbenzimidazole
Step 1 of 2: nicotinate-nucleotide--dimethylbenzimidazole phosphoribosyltransferase (EC 2.4.2.21). Genes: cobT (Slip_0260, D7CJF8)
  5,6-dimethylbenzimidazole + nicotinate beta-D-ribonucleotide = alpha-ribazole 5'-phosphate + nicotinate + H(+) [RHEA:11196]
